Dimethylallyl diphosphate biosynthesis in Lactuca sativa

Class: Isoprenoid biosynthesis. Proteins placed by automatic annotation (unreviewed entries).

Other members. Genes: ipiLs2 (Q9M6K6), ipiLs1 (Q9M6K7)
